A KEGG organism pathway
Organism: Rhizobium rhododendri (Prokaryotes > Bacteria > Alphaproteobacteria > Rhizobium)
Genes are placed on KEGG's reference pathway by orthology. The organism may not use every step.
Only part of this genome's gene assignments is listed here.

## Interactions and regulation (reference wiring, genes placed by orthology)
- Key: -> activation, -| inhibition, => induced expression, =| repressed expression, --- binding, -+- dissociation, ..> indirect effect, -/- lost interaction, ... state change.
- lpxA -> KDO2-lipid A

## Genes
- lpxA (PR018_06090): acyl-ACP--UDP-N-acetylglucosamine O-acyltransferase [K00677; EC 2.3.1.129]
- PR018_05125: N-acetylmuramoyl-L-alanine amidase [K01448; EC 3.5.1.28]
- PR018_19250: efflux RND transporter periplasmic adaptor subunit [K03585]
- PR018_20355: efflux RND transporter periplasmic adaptor subunit [K03585]
- PR018_24710: efflux RND transporter periplasmic adaptor subunit [K03585]
- PR018_05905: phosphoethanolamine--lipid A transferase [K03760; EC 2.7.8.43]
- PR018_18490: phosphoethanolamine--lipid A transferase [K03760; EC 2.7.8.43]
- PR018_06470: peptidylprolyl isomerase [K03767; EC 5.2.1.8]
- PR018_01000: DegQ family serine endoprotease [K04771; EC 3.4.21.107]
- PR018_03540: Do family serine endopeptidase [K04771; EC 3.4.21.107]
- PR018_08785: Do family serine endopeptidase [K04771; EC 3.4.21.107]
- mprF (PR018_11595): bifunctional lysylphosphatidylglycerol flippase/synthetase MprF [K14205; EC 2.3.2.3]

This pathway is Cationic antimicrobial peptide (CAMP) resistance - Rhizobium rhododendri.
KEGG pathway rrho01503
Class: Human Diseases > Drug resistance: antimicrobial

Cationic antimicrobial peptides (CAMPs) play an important role in host defense against microbial infection and are key components of the innate immune response. These are found among all classes of life ranging from prokaryotes to humans. In addition to the natural peptides, thousands of synthetic variants have been produced. CAMPs weaken the integrity of the bacterial inner and outer membranes and subsequently kill bacterial cells. On the other hand, bacteria have developed a number of mechanisms against CAMPs. These resistance mechanisms include decreased affinity to CAMPs by substitution of anionic cell surface constituents with cationic molecules; biosynthesis and crosslinking of cell envelope components; external trapping mechanisms that bind or neutralize the CAMPs by direct secretion of proteins, or the release of CAMPs binding molecules from the host cell surface; membrane efflux pumps; and production of peptidases.
